Thiamine diphosphate biosynthesis in Bacteroides fluxus YIT 12057

Class: Cofactor biosynthesis. Proteins placed by automatic annotation (unreviewed entries).

Sub-pathway: thiamine phosphate from 4-amino-2-methyl-5-diphosphomethylpyrimidine and 4-methyl-5-(2-phosphoethyl)-thiazole
Step 1 of 1: thiamine phosphate synthase (EC 2.5.1.3). Genes: thiE (HMPREF9446_02127, F3PTQ9)
  4-methyl-5-(2-phosphooxyethyl)-thiazole + 4-amino-2-methyl-5-(diphosphooxymethyl)pyrimidine + H(+) = thiamine phosphate + diphosphate [RHEA:22328]
  2-(2-carboxy-4-methylthiazol-5-yl)ethyl phosphate + 4-amino-2-methyl-5-(diphosphooxymethyl)pyrimidine + 2 H(+) = thiamine phosphate + CO2 + diphosphate [RHEA:47848]
  2-[(2R,5Z)-2-carboxy-4-methylthiazol-5(2H)-ylidene]ethyl phosphate + 4-amino-2-methyl-5-(diphosphooxymethyl)pyrimidine + 2 H(+) = thiamine phosphate + CO2 + diphosphate [RHEA:47844]

Sub-pathway: thiamine diphosphate from thiamine phosphate
Step 1 of 1: thiamine-phosphate kinase (EC 2.7.4.16). Genes: thiL (HMPREF9446_01281, F3PRD1)
  thiamine phosphate + ATP = thiamine diphosphate + ADP [RHEA:15913]

Not placed at a step:
Member: phosphomethylpyrimidine synthase (EC 4.1.99.17). Genes: thiC (HMPREF9446_02125, F3PTQ7)
  5-amino-1-(5-phospho-beta-D-ribosyl)imidazole + S-adenosyl-L-methionine = 4-amino-2-methyl-5-(phosphooxymethyl)pyrimidine + CO + 5'-deoxyadenosine + formate + L-methionine + 3 H(+) [RHEA:24840]
Member: thiazole synthase (EC 2.8.1.10). Genes: thiG (HMPREF9446_02126, F3PTQ8)
  [ThiS sulfur-carrier protein]-C-terminal-Gly-aminoethanethioate + 2-iminoacetate + 1-deoxy-D-xylulose 5-phosphate = [ThiS sulfur-carrier protein]-C-terminal Gly-Gly + 2-[(2R,5Z)-2-carboxy-4-methylthiazol-5(2H)-ylidene]ethyl phosphate + 2 H2O + H(+) [RHEA:26297]
